Molybdopterin biosynthesis in Streptomyces uncialis

Class: Cofactor biosynthesis. Proteins placed by automatic annotation (unreviewed entries).

Member: molybdopterin molybdotransferase (EC 2.10.1.1). Genes: AB852_04360 (A0A1Q4VFX3)
  adenylyl-molybdopterin + molybdate = Mo-molybdopterin + AMP + H(+) [RHEA:35047]
Member: GTP 3',8-cyclase (EC 4.1.99.22). Genes: moaA (AB852_20115, A0A1Q4V4P1)
  GTP + AH2 + S-adenosyl-L-methionine = (8S)-3',8-cyclo-7,8-dihydroguanosine 5'-triphosphate + 5'-deoxyadenosine + L-methionine + A + H(+) [RHEA:49576]
Member: cyclic pyranopterin monophosphate synthase (EC 4.6.1.17). Genes: moaC (AB852_04365, A0A1Q4VDR5)
  (8S)-3',8-cyclo-7,8-dihydroguanosine 5'-triphosphate = cyclic pyranopterin phosphate + diphosphate [RHEA:49580]
